Enterobactin biosynthesis in Escherichia coli O139:H28 str. E24377A

Class: Siderophore biosynthesis. Proteins placed by automatic annotation (unreviewed entries).

Member. Genes: entD (EcE24377A_0601, A7ZIW6)
  apo-[peptidyl-carrier protein] + CoA = holo-[peptidyl-carrier protein] + adenosine 3',5'-bisphosphate + H(+) [RHEA:46228]
  apo-[aryl-carrier protein] + CoA = holo-[aryl-carrier protein] + adenosine 3',5'-bisphosphate + H(+) [RHEA:48404]
Other members. Genes: entH (EcE24377A_0617, A7ZIY1)
